Organism: Chlamydomonas reinhardtii
Source: MapMan bin assignment (MapMan 3, JGI v5.5)

Genes assigned to this bin (1):
- CHLRE_06g278176v5 (uncharacterized protein)

MapMan bin: development > unspecified;cell > vesicle transport;signalling > G-proteins
Parent bin: development > unspecified;cell > vesicle transport;signalling
